Acetyl-CoA biosynthesis in Trichococcus palustris

Class: Metabolic intermediate biosynthesis. Proteins placed by automatic annotation (unreviewed entries).

Sub-pathway: acetyl-CoA from acetate
Step 1 of 2: acetate kinase (EC 2.7.2.1). Genes: ackA (Tpal_1832, A0A143YNH3)
  acetate + ATP = acetyl phosphate + ADP [RHEA:11352]
